Organism: Elaeis guineensis
Source: OilpalmCyc enzyme list, placed on PMN pathways by enzyme name (computationally predicted pathway/genome database)

Reaction steps:
1. GDP-α-D-mannose <=> GDP-β-L-gulose (EC 5.1.3)
   enzyme: GDP-mannose 3,5-epimerase, encoded by p5.00_sc00074_p0023
2. GDP-β-L-gulose + phosphate => H+ + β-L-gulose 1-phosphate + GDP (EC 2.7.7)
   no enzyme is linked to this step in the database
3. β-L-gulose 1-phosphate + H2O => L-gulopyranose + phosphate (EC 3.1.3)
   no enzyme is linked to this step in the database
4. L-gulopyranose + NAD+ => L-gulono-1,4-lactone + NADH + H+ (EC 1.1.1)
   no enzyme is linked to this step in the database
5. L-gulono-1,4-lactone + 2 oxidized c-type cytochrome => L-ascorbate + 2 reduced c-type cytochrome + 3 H+ (EC 1.3.2)
   no enzyme is linked to this step in the database

Genes (1): p5.00_sc00074_p0023

The pathway described above is: L-ascorbate biosynthesis II (L-gulose pathway)

Identifier: PWY4FS-11
Synonyms: vitamin C biosynthesis; L-ascorbic acid biosynthesis II
Pathway class: Ascorbate Biosynthesis
Evidence in the reference record: computational

Summary (from the reference record of this pathway):
Ascorbate (vitamin C) is an important antioxidant and an enzyme cofactor. Higher plants and higher animals (but not humans) can synthesize ascorbate. Plants provide the major dietary vitamin C source for humans. The plant ascorbate biosynthesis pathways have only been recently proposed. They differ from what was found in mammals. About the different routes of ascorbate biosynthesis in plants: The existence of alternative routes in plants and the contribution of each route to ascorbate biosynthesis in vivo have been under debate. Wheeler et al originally proposed a so called linear L-galactose pathway (see L-ascorbate biosynthesis I (L-galactose pathway)) that will require PMI (phosphomannose isomerase), PMM (phosphomannomutase) and VTC1 (GDP-D-mannose pyrophosphorylase) among the others [PMID 9620799]. The failure of detecting PMI activity in many plants in the past has prompted the search for alternative routes and the subsequent proposal of the L-gulose pathway (depicted here) [PMID 12954627], VTC2 cycle (see VTC2 cycle) [PMID 17485667], and extended VTC2 cycle (see extended VTC2 cycle) [PMID 17950389]. However, the recent detection of PMI activity in Arabidopsis, the lower ascorbate contents observed in a PMI silencing line of tobacco, and conversely the higher ascorbate contents obtained in a PMI over-expressing line, and the lower ascorbate levels in the Arabidopsis VTC1 mutants all argue in favor of the linear L-galactose pathway (reviewed in [PMID 18824398]). Another controversial is on VTC2/VTC5. Two activities of VTC2 have been reported, GDP-L-galactose phosphorylase and GDP-L-galactose: hexose-1-P guanylyltransferase. One study suggested the major activity of VTC2 being the guanylyltransferase activity [PMID 17485667], whereas another study suggested phosphorylase being the major activity of VTC2 [PMID 17462988]. The guanylyltransferase activity is critical for the VTC2 cycle and the extended VTC2 cycle. Nonetheless, both activities lead to the formation of L-galactose-1-P, an intermediate in the L-galactose pathway. Arabidopsis double mutants of VTC2/VTC5 are seedling lethal, which can be rescued by supplementation with L-galactose [PMID 17877701]. It demonstrates that the L-galactose pathway is a critical source of ascorbate, at least in Arabidopsis. The extended VTC2 cycle, includes an extra yet unidentified enzyme in comparison with the VTC2 cycle. The putative GDP-D-mannose 2"-epimerase catalyzes the reversible conversion of GDP-D-glucose to GDP-D-mannose. GDP-D-glucose, that can be formed by VTC2, strongly inhibits the GDP-D-mannose 3",5"-epimerase, another enzyme in the VTC2 cycle. Thus, the conversion of the "toxic" GDP-D-glucose by the extended VTC2 cycle puts the pathway in favor over the original VTC2 cycle (reviewed in [PMID 17950389]). In addition, the extended VTC2 cycle can make direct use of D-glucose-1-P which is derived from photosynthesis. The intermediate GDP-sugars in ascorbate biosynthesis are also substrates for cell wall polysaccharides and protein glycosylation. About this pathway: GDP-D-mannose 3",5"-epimerase converts GDP-D-mannose not only to GDP-L-galactose, an intermediate in the L-galactose pathway, but also to GDP-L-gulose. This finding prompted the proposal of the L-gulose pathway. Further more, feeding Arabidopsis cells with L-gulose or L-gulose-1,4-lactone increased ascorbate level. It again supports the existence of the L-gulose route [PMID 12954627]. The L-galactose dehydrogenase purified from pea was shown active with L-gulose, although the enzyme's substrate specificity with L-gulose (Km= 3.7 mM) was very low comparing with its preferred substrate L-galactose (Km= 0.43 mM) [PMID 12047629]. It remains to be determined whether it is has a biological role in the L-gulose pathway. L-gulose-1,4-lactone dehydrogenase activity was detected in potato tubers, in both the mitochondrial and cytosolic cell fractions [PMID 12954627].
